SRR22360831_bin.6 (ParkinsonLab/Chicken_microbiome): (S)-propane-1,2-diol degradation
Organism: Candidatus Gallimonas intestinigallinarum
19 reactions and 5 genes.

1. Ethanol:NAD+ oxidoreductase, EC 1.1.1.1
   NAD + Ethanol <-> H+ + NADH + Acetaldehyde  (cytosol)
   Genes: k141_96512_1487_348
   KEGG R00754; MetaNetX MNXR95725

2. propanoyl-CoA:phosphate propanoyltransferase, EC 2.3.1.222
   Phosphate + Propionyl-CoA <-> CoA + Propionyl phosphate  (cytosol)
   Genes: k141_65244_3004_2018
   KEGG R00921; MetaNetX MNXR102416

3. Glycerol:NAD+ oxidoreductase, EC 1.1.1.21, 1.1.1.139
   NAD + Glycerol <-> H+ + NADH + D-Glyceraldehyde  (cytosol)
   Genes: k141_111667_5526_4591 or k141_12864_665_1627 or k141_96512_1487_348
   KEGG R01036; MetaNetX MNXR95709

4. Retinol:NAD+ oxidoreductase, EC 1.1.1.1
   NAD + Retinol <-> H+ + NADH + Retinal  (cytosol)
   Genes: k141_96512_1487_348
   KEGG R02124; MetaNetX MNXR103439

5. Propane-1,3-diol:NAD+ 1-oxidoreductase, EC 1.1.1.202
   H+ + NADH + Propanal <-> NAD + Optal  (cytosol)
   Genes: k141_96512_1487_348
   KEGG R02377; MetaNetX MNXR95727

6. Phenylethylalcohol:NAD+ oxidoreductase, EC 1.1.1.1
   NAD + 2-phenylethanol <-> H+ + NADH + alpha-Tolualdehyde  (cytosol)
   Genes: k141_96512_1487_348
   KEGG R02611; MetaNetX MNXR95722

7. ATP:branched-chain-fatty-acid 1-phosphotransferase, EC 2.7.2.7, 2.7.2.1, 2.7.2.15, 2.7.2.14
   H+ + ATP + Isobutyrate <-> ADP + 2-Methylpropionyl phosphate  (cytosol)
   Genes: k141_65244_1991_801
   KEGG R04002; MetaNetX MNXR108581

8. 4-Hydroxyphenylethanol:NAD+ oxidoreductase, EC 1.1.1.1
   NAD + Tyrosol <-> H+ + NADH + 4-Hydroxyphenylacetaldehyde  (cytosol)
   Genes: k141_96512_1487_348
   KEGG R04304; MetaNetX MNXR108795

9. rxn03282, EC 1.1.1.1
   NAD + 5beta-Cholestane-3alpha,7alpha,26-triol <-> H+ + NADH + 3alpha,7alpha-Dihydroxy-5beta-cholestan-26-al  (cytosol)
   Genes: k141_96512_1487_348
   KEGG R04805; MetaNetX MNXR109129

10. 3,4-Dihydroxyphenylethyleneglycol:NAD+ oxidoreductase, EC 1.1.1.1
   NAD + 3,4-Dihydroxyphenylethyleneglycol <-> H+ + NADH + 3,4-Dihydroxymandelaldehyde  (cytosol)
   Genes: k141_96512_1487_348
   KEGG R04880; MetaNetX MNXR94833

11. 3-Methylbutanol:NAD(P) oxidoreductase, EC 1.1.1.1
   NAD + Isoamyl alcohol <-> H+ + NADH + 3-Methylbutanal  (cytosol)
   Genes: k141_96512_1487_348
   MetaNetX MNXR95720

12. 1-hydroxymethylnaphthalene:NAD+ oxidoreductase, EC 1.1.1.1
   NAD + 1-Naphthalenemethanol <-> H+ + NADH + 1-Naphthaldehyde  (cytosol)
   Genes: k141_96512_1487_348
   KEGG R06917; MetaNetX MNXR110642

13. (2-naphthyl)methanol:NAD+ oxidoreductase, EC 1.1.1.1
   NAD + (2-Naphthyl)methanol <-> H+ + NADH + 2-Naphthaldehyde  (cytosol)
   Genes: k141_96512_1487_348
   KEGG R06927; MetaNetX MNXR110652

14. Trichloroethanol:NAD+ oxidoreductase, EC 1.1.1.1
   H+ + NADH + Chloral hydrate -> H2O + NAD + Trichloroethanol  (cytosol)
   Genes: k141_96512_1487_348
   KEGG R07105; MetaNetX MNXR110813

15. alcophosphamide:NAD+ oxidoreductase, EC 1.1.1.1
   H+ + NADH + Aldophosphamide <-> NAD + Alcophosphamide  (cytosol)
   Genes: k141_96512_1487_348
   KEGG R08281; MetaNetX MNXR111836

16. 2-phenyl-1,3-propanediol monocarbamate:NAD+ oxidoreductase, EC 1.1.1.1
   NAD + 2-Phenyl-1,3-propanediol monocarbamate <-> H+ + NADH + 3-Carbamoyl-2-phenylpropionaldehyde  (cytosol)
   Genes: k141_96512_1487_348
   KEGG R08306; MetaNetX MNXR111858

17. 4-hydroxy-5-phenyltetrahydro-1,3-oxazin-2-one:NAD+ oxidoreductase, EC 1.1.1.1
   NAD + 4-Hydroxy-5-phenyltetrahydro-1,3-oxazin-2-one <-> H+ + NADH + 5-Phenyl-1,3-oxazinane-2,4-dione  (cytosol)
   Genes: k141_96512_1487_348
   KEGG R08310; MetaNetX MNXR111862

18. trans-3-Chloro-2-propene-1-ol:NAD+ oxidoreductase, EC 1.1.1.1
   NAD + trans-3-Chloro-2-propene-1-ol <-> H+ + NADH + 3-Chloroallyl aldehyde  (cytosol)
   Genes: k141_96512_1487_348
   KEGG R05233; MetaNetX MNXR109409

19. cis-3-Chloro-2-propene-1-ol:NAD+ oxidoreductase, EC 1.1.1.1
   NAD + cis-3-Chloro-2-propene-1-ol <-> H+ + NADH + cis-3-Chloroallyl aldehyde  (cytosol)
   Genes: k141_96512_1487_348
   KEGG R05234; MetaNetX MNXR109410

Genes: k141_96512_1487_348, k141_65244_3004_2018, k141_111667_5526_4591, k141_12864_665_1627, k141_65244_1991_801